EMBL GEMs Bacillus filamentosus SGD 14: Histidine metabolism
Organism: Bacillus filamentosus SGD 14
10 reactions and 11 genes.
The model file names no subsystems; reactions are grouped by the subsystem or pathway that their identifiers have in BiGG, VMH, KEGG or MetaCyc, so a group may be only a fragment of its pathway.

1. Allantoate amidinohydrolase  reversible, EC 3.5.3.4
   Allantoate + H2O <-> (-)-Ureidoglycolate + Urea  (cytosol)
   Genes: WP_082023764.1

2. Histidinol-phosphatase, EC 3.1.3.15
   H2O + L-Histidinol phosphate -> L-Histidinol + Phosphate  (cytosol)
   Genes: hisJ or B1B01_RS13275

3. Histidinol dehydrogenase, EC 1.1.1.23
   H2O + L-Histidinol + 2 NAD+ -> 3 H+ + L-Histidine + 2 NADH  (cytosol)
   Genes: hisD or hisD or hisD

4. Histidase r, EC 4.3.1.3
   L-Histidine -> Ammonium + Urocanate  (cytosol)
   Genes: hutH

5. Urocanase, EC 4.2.1.49
   H2O + Urocanate -> 4-Imidazolone-5-propanoate  (cytosol)
   Genes: hutU

6. Imidazolonepropionase, EC 3.5.2.7
   H2O + 4-Imidazolone-5-propanoate -> H+ + N-Formimidoyl-L-glutamate  (cytosol)
   Genes: hutI

7. 1-(5-phosphoribosyl)-5-[(5-phosphoribosylamino)methylideneamino)imidazole-4-carboxamide isomerase, EC 5.3.1.16
   1-(5-Phosphoribosyl)-5-[(5-phosphoribosylamino)methylideneamino]imidazole-4-carboxamide <-> 5-[(5-phospho-1-deoxyribulos-1-ylamino)methylideneamino]-1-(5-phosphoribosyl)imidazole-4-carboxamide  (cytosol)
   Genes: hisA

8. Phosphoribosylpyrophosphate synthetase, EC 2.7.6.1
   ATP + Alpha-D-Ribose 5-phosphate <-> AMP + H+ + 5-Phospho-alpha-D-ribose 1-diphosphate  (cytosol)
   Genes: B1B01_RS24725

9. ATP phosphoribosyltransferase, EC 2.4.2.17
   ATP + 5-Phospho-alpha-D-ribose 1-diphosphate -> Diphosphate + 1-(5-Phosphoribosyl)-ATP  (cytosol)
   Genes: hisG

10. Phosphoribosyl-ATP pyrophosphatase, EC 3.6.1.31
   H2O + 1-(5-Phosphoribosyl)-ATP -> H+ + Diphosphate + 1-(5-Phosphoribosyl)-AMP  (cytosol)
   Genes: hisIE